Type V secretion system in Nitratiruptor SB155-2

Genome GCF_000010325.1 (Campylobacterota); 1 of 4 orthologous groups present.

- TamB, Autotransporter translocation and assembly protein TamB (COG2911): NIS_RS01100 (WP_012081577.1, 865 aa)
Not found in this genome: FhaC (COG2831), Hia (COG5295), EstA (COG5571)
